Pathway: Base excision repair - Superficieibacter sp. HKU1
KEGG pathway supe03410
Organism: Superficieibacter sp. HKU1 (Prokaryotes > Bacteria > Enterobacteria > Superficieibacter)
The steps and any description are KEGG's general ones. This genome's genes are matched to them by orthology.
Class: Genetic Information Processing > Replication and repair

Base excision repair (BER) is the predominant DNA damage repair pathway for the processing of small base lesions, derived from oxidation and alkylation damages. BER is normally defined as DNA repair initiated by lesion-specific DNA glycosylases and completed by either of the two sub-pathways: short-patch BER where only one nucleotide is replaced and long-patch BER where 2-13 nucleotides are replaced. Each sub-pathway of BER relies on the formation of protein complexes that assemble at the site of the DNA lesion and facilitate repair in a coordinated fashion. This process of complex formation appears to provide an increase in specificity and efficiency to the BER pathway, thereby facilitating the maintenance of genome integrity by preventing the accumulation of highly toxic repair intermediates.

## Genes
- nth (P0H77_11680): endonuclease III [K10773; EC 3.2.2.-, 4.2.99.18]
- ung (P0H77_16075): uracil-DNA glycosylase [K03648; EC 3.2.2.27]
- mutY (P0H77_18095): A/G-specific adenine glycosylase [K03575; EC 3.2.2.31]
- mutM (P0H77_00865): bifunctional DNA-formamidopyrimidine glycosylase/DNA-(apurinic or apyrimidinic site) lyase [K10563; EC 3.2.2.23, 4.2.99.18]
- nei (P0H77_07620): endonuclease VIII [K05522; EC 3.2.2.-, 4.2.99.18]
- alkA (P0H77_13940): DNA-3-methyladenine glycosylase 2 [K01247; EC 3.2.2.21]
- tag (P0H77_01265): DNA-3-methyladenine glycosylase I [K01246; EC 3.2.2.20]
- mug (P0H77_19270): G/U mismatch-specific DNA glycosylase [K03649; EC 3.2.2.28]
- xthA (P0H77_09875): exodeoxyribonuclease III [K01142; EC 3.1.11.2]
- nfo (P0H77_14440): deoxyribonuclease IV [K01151; EC 3.1.21.2]
- polA (P0H77_22880): DNA polymerase I [K02335; EC 2.7.7.7]
- recJ (P0H77_17750): single-stranded-DNA-specific exonuclease RecJ [K07462; EC 3.1.-.-]
- ligB (P0H77_00745): NAD-dependent DNA ligase LigB [K01972; EC 6.5.1.2]
- ligA (P0H77_15345): NAD-dependent DNA ligase LigA [K01972; EC 6.5.1.2]
